Organism: Hordeum vulgare
Source: MapMan bin assignment (PLAZA 5.0)

Genes assigned to this bin (1):
- Horvu_MOREX_4H01G468400

MapMan bin: RNA processing > RNA modification > mRNA methylation > adenosine N6-methylation > adenosine N6-methyltransferase complex > component MTB
Identifier: 16.5.8.1.1.2
Parent bin: RNA processing > RNA modification > mRNA methylation > adenosine N6-methylation > adenosine N6-methyltransferase complex
